Gut microbiome atlas model msp_1159, a genome-scale metabolic model of unclassified Collinsella (metagenomic species pangenome msp_1159): subsystems with one or two reactions
The model file names no subsystems; reactions are grouped by the subsystem or pathway that their identifiers have in BiGG, VMH, KEGG or MetaCyc, so a group may be only a fragment of its pathway.

- H2O + PPi → 2 Phosphate + 2 H+ in the cytosol. Pyrophosphate phosphohydrolase (EC 3.6.1.1), no gene assigned.
Subsystem: (aminomethyl)phosphonate degradation

- CoA + Acetoacetyl-CoA → 2 Acetyl-CoA in the cytosol. Acetyl-CoA:acetyl-CoA C-acetyltransferase (EC 2.3.1.16, 2.3.1.9), no gene assigned.
- NADH + H+ + RCHO → NAD + 1-Alcohol in the cytosol. primary_alcohol:NAD+ oxidoreductase (EC 1.1.1.1, 1.1.1.71), no gene assigned.
Subsystem: Fatty Acid Degradation

- ATP + D-Glucose → ADP + D-glucose-6-phosphate in the cytosol. ATP:D-glucose 6-phosphotransferase (EC 2.7.1.1, 2.7.1.2), no gene assigned.
- dTDPglucose → H2O + dTDP-4-oxo-6-deoxy-D-glucose in the cytosol. dTDPglucose 4,6-hydro-lyase (EC 4.2.1.46), no gene assigned.
Subsystem: Streptomycin biosynthesis

- Acetyl-CoA + Oxaloacetate → (3S)-Citryl-CoA in the cytosol. (3S)-Citryl-CoA oxaloacetate-lyase (EC 4.1.3.34), no gene assigned.
Subsystem: Carbon fixation pathways in prokaryotes

- HMG-CoA ⇌ Acetyl-CoA + Acetoacetate in the cytosol. (S)-3-Hydroxy-3-methylglutaryl-CoA acetoacetate-lyase (EC 4.1.3.4), no gene assigned.
- Succinyl-CoA + Acetoacetate ⇌ Succinate + Acetoacetyl-CoA in the cytosol. Succinyl-CoA:3-oxo-acid CoA-transferase (EC 2.8.3.5), no gene assigned.
Subsystem: Synthesis and degradation of ketone bodies

- H2O + GTP → Formate + H+ + 7,8-Dihydroneopterin 3'-triphosphate in the cytosol. GTP 7,8-8,9-dihydrolase (EC 3.5.4.16), no gene assigned.
Subsystem: superpathway of chorismate metabolism

- H2O + 3-phosphoadenylylsulfate → Phosphate + H+ + APS in the cytosol. 3'-Phospho-5'-adenylyl sulfate 3'(2')-phosphohydrolase (EC 3.1.3.7), no gene assigned.
- H2O + O2 + Sulfite → H2O2 + Sulfate + H+ in the cytosol. Sulfite:oxygen oxidoreductase (EC 1.8.3.1), no gene assigned.
Subsystem: Sulfur metabolism

- MTTL + O-Acetyl-L-homoserine → Acetate + L-Methionine + H+ in the cytosol. O-Acetyl-L-homoserine acetate-lyase (adding methanethiol) (EC 2.5.1.49, 4.2.99.10), no gene assigned.
Subsystem: S-methyl-5-thio-alpha-D-ribose 1-phosphate degradation II

- Phosphoenolpyruvate + Glycerone → Pyruvate + Glycerone-phosphate in the cytosol. Phosphoenolpyruvate:glycerone phosphotransferase (EC 2.7.1.121), no gene assigned.
Subsystem: glycerol degradation V

- PPi + Biotinyl-5-AMP → ATP + H+ + BIOT in the cytosol. Biotin:CoA ligase (AMP-forming) (EC 6.2.1.11, 6.3.4.9, 6.3.4.10, 6.3.4.11, 6.3.4.15), no gene assigned.
- Biotinyl-5-AMP + Apo-[carboxylase] → AMP + Holo-[carboxylase] in the cytosol. Biotinyl-5'-AMP:apo-[carboxylase] ligase (AMP-forming) (EC 6.3.4.9, 6.3.4.10, 6.3.4.11, 6.3.4.15), no gene assigned.
Subsystem: Biotin metabolism

- CoA + 3-Oxohexanoyl-CoA → Acetyl-CoA + Butyryl-CoA in the cytosol. Acetyl-CoA:acetyl-CoA C-acetyltransferase (EC 2.3.1.9, 2.3.1.16), no gene assigned.
Subsystem: Fatty acid elongation

- H+ + 4-Hydroxybenzoate → CO2 + Phenol in the cytosol. 4-Hydroxybenzoate carboxy-lyase (EC 4.1.1.61), no gene assigned.
- NADPH + H+ + Chinone → NADP + Quinol in the cytosol. NADPH:p-benzoquinone oxidoreductase (EC 1.6.5.6, 1.6.5.2), no gene assigned.
Subsystem: Aminobenzoate degradation

- ADP + Carbamoylphosphate → ATP + H+ + Carbamate in the cytosol. ATP:carbamate phosphotransferase (EC 2.7.2.2), no gene assigned.
Subsystem: Nitrogen metabolism

- ATP + Sedoheptulose7-phosphate → ADP + Sedoheptulose 1,7-bisphosphate in the cytosol. ATP:Sedoheptulose 7-phosphate 1-phosphotransferase (EC 2.7.1.11), no gene assigned.
Subsystem: sedoheptulose bisphosphate bypass

- Pyruvate + L-Aspartate4-semialdehyde → 2 H2O + H+ + Dihydrodipicolinate in the cytosol. L-Aspartate-4-semialdehyde hydro-lyase (adding pyruvate and (EC 4.2.1.52), no gene assigned.
Subsystem: L-lysine biosynthesis I

- H2O + NAD + Indoleacetaldehyde → NADH + 2 H+ + Indoleacetate in the cytosol. Indole-3-acetaldehyde:NAD+ oxidoreductase (EC 1.2.1.3), no gene assigned.
- H2O + NAD + 5-Hydroxyindoleacetaldehyde → NADH + 2 H+ + 5-Hydroxyindoleacetate in the cytosol. 5-Hydroxyindoleacetaldehyde:NAD+ oxidoreductase (EC 1.2.1.3), no gene assigned.
Subsystem: Tryptophan metabolism

- ATP + CoA + H+ + 4-Hydroxyphenylacetate → PPi + AMP + 4-Hydroxyphenylacetyl-CoA in the cytosol. 4-Hydroxyphenylacetate:CoA ligase (AMP-forming) (EC 6.2.1.30, 6.2.1.-), no gene assigned.
- NADH + H+ + 3,4-Dihydroxymandelaldehyde → NAD + 3,4-Dihydroxyphenylethyleneglycol in the cytosol. 3,4-Dihydroxyphenylethyleneglycol:NAD+ oxidoreductase (EC 1.1.1.1), no gene assigned.
Subsystem: Tyrosine metabolism

- H+ + 4-Coumarate → CO2 + 4-Vinylphenol in the cytosol. phenylacrylic acid decarboxylase (EC 4.1.1.-), no gene assigned.
- H+ + Caffeate → CO2 + 3,4-Dihydroxystyrene in the cytosol. rxn02415 (EC 4.1.1.-), no gene assigned.
Subsystem: Phenylpropanoid biosynthesis

- 2 H2O + NAD + Glucurone → NADH + 3 H+ + D-Glucarate in the cytosol. D-Glucuronolactone:NAD+ oxidoreductase (EC 1.2.1.3), no gene assigned.
Subsystem: Ascorbate and aldarate metabolism

- NADH + H+ + D-Lactaldehyde → NAD + (R)-1,2-Propanediol in the cytosol. (R)-Propane-1,2-diol:NAD+ oxidoreductase (EC 1.1.1.77), no gene assigned.
Subsystem: methylglyoxal degradation VI

- O-Acetyl-L-serine + Selenide ⇌ Acetate + H+ + Selenocysteine in the cytosol. O3-Acetyl-L-serine acetate-lyase (adding hydrogen sulfide) (EC 2.5.1.47), no gene assigned.
Subsystem: superpathway of seleno-compound metabolism

- H2O + NADP + 2,4-Diaminopentanoate ⇌ NADPH + NH3 + H+ + 2-Amino-4-oxopentanoate in the cytosol. D-threo-2,4-diaminopentanoate:NADP+ oxidoreductase(phosphorylating) (EC 1.2.1.12, 1.4.1.12), no gene assigned.
Subsystem: D-Arginine and D-ornithine metabolism

- S-Adenosyl-L-methionine + Zymosterol → S-Adenosyl-homocysteine + H+ + Fecosterol in the cytosol. S-Adenosyl-L-methionine:zymosterol C-methyltransferase (EC 2.1.1.41), no gene assigned.
- S-Adenosyl-L-methionine + Cycloartenol → S-Adenosyl-homocysteine + H+ + 24-Methylenecycloartanol in the cytosol. rxn07312 (EC 2.1.1.41), no gene assigned.
Subsystem: Steroid biosynthesis

- H2O + Selenocystathionine → NH3 + Pyruvate + Selenohomocysteine in the cytosol. Selenocystathionine L-homocysteine-lyase (deaminating) (EC 4.4.1.8), no gene assigned.
- 3 NADPH + 3 H+ + Selenite → 3 H2O + 3 NADP + Selenide in the cytosol. Hydrogen selenide:NADP+ oxidoreductase (EC 1.8.1.-), no gene assigned.
Subsystem: Selenocompound metabolism

- Acetate + Lactoyl-CoA ⇌ Acetyl-CoA + L-Lactate in the cytosol. rxn03798 (EC 2.8.3.1), no gene assigned.
Subsystem: Styrene degradation

- NADPH + H+ + Acetoacetyl-CoA → NADP + 3-Hydroxybutanoyl-CoA in the cytosol. (S)-3-Hydroxybutanoyl-CoA:NADP+ oxidoreductase (EC 1.1.1.157), no gene assigned.
Subsystem: acetyl-CoA fermentation to butanoate II

- H+ + N-Cyclohexylformamide ⇌ H2O + Cyclohexyl isocyanide in the cytosol. N-cyclohexylformamide hydro-lyase (EC 4.2.1.103), no gene assigned.
Subsystem: Caprolactam degradation

- H2O + NAD + Perillaldehyde → NADH + 2 H+ + Perillic acid in the cytosol. Aldehyde:NAD+ oxidoreductase (EC 1.2.1.3), no gene assigned.
Subsystem: Limonene and pinene degradation

- ribose-5-phosphate + Aminofructose 6-phosphate → Sedoheptulose7-phosphate + Iminoerythrose 4-phosphate in the cytosol. sedoheptulose-7-phosphate:D-glyceraldehyde-3-phosphate (EC 2.2.1.1), no gene assigned.
Subsystem: Biosynthesis of ansamycins

- Acetate + Quinol → H2O + 4-Hydroxyphenylacetate in the cytosol. aryl-ester hydrolase (EC 3.1.1.2), no gene assigned.
Subsystem: Bisphenol degradation

- NADH + H+ + 1-Naphthaldehyde → NAD + 1-Naphthalenemethanol in the cytosol. alcohol:NAD+ oxidoreductase (EC 1.1.1.1), no gene assigned.
- NADH + H+ + 2-Naphthaldehyde → NAD + (2-Naphthyl)methanol in the cytosol. alcohol:NAD+ oxidoreductase (EC 1.1.1.1), no gene assigned.
Subsystem: Naphthalene degradation

- NADP + 1,2-Dihydronaphthalene-1,2-diol → NADPH + H+ + 1,2-Naphthalenediol in the cytosol. 1,2-Dihydronaphthalene-1,2-diol dehydrogenase (EC 1.3.1.20), no gene assigned.
Subsystem: Metabolism of xenobiotics by cytochrome P450

- ATP + CoA + H+ + Myristic acid → PPi + AMP + Myristoyl-CoA in the cytosol. fatty-acid--CoA ligase (tetradecanoate) (EC 6.2.1.3), no gene assigned.
Subsystem: long-chain fatty acid activation

- GDP-mannose + Dolichyl phosphate ⇌ GDP + Dolichyl phosphate D-mannose in the cytosol. GDPmannose:dolichyl-phosphate O-beta-D-mannosyltransferase (EC 2.4.1.83), no gene assigned.
Subsystem: N-Glycan biosynthesis

- H2O + GM2 → N-Acetyl-D-chondrosamine + GM3 in the cytosol. N-Acetyl-D-galactosaminyl-(N-acetylneuraminyl)-D-galactosyl-D- (EC 3.2.1.52), no gene assigned.
Subsystem: Glycosphingolipid biosynthesis - ganglio series

- 2 ATP + NH3 + H2CO3 → 2 ADP + Phosphate + H+ + Carbamoylphosphate in the cytosol. rxn07456 (EC 6.3.5.5), no gene assigned.
Subsystem: UREA CYCLE

- H2O + Ala-Ala ⇌ 2 D-Alanine in the cytosol. D-Ala-D-Ala dipeptidase (EC 3.4.13.22, 3.4.17.14), no gene assigned.
Subsystem: vancomycin resistance I

- NADPH + H+ + 3-Oxostearoyl-CoA → NADP + 3-Hydroxystearoyl-CoA in the cytosol. rxn07573 (EC 1.1.1.-), no gene assigned.
Subsystem: Biosynthesis of unsaturated fatty acids

- UDP-N-acetylglucosamine + Undecaprenylphosphate ⇌ UMP + Undecaprenyl diphospho N-acetyl-glucosamine in the cytosol. UDP-N-acetylglucosamine:undecaprenylphosphate N-acetylglucosamine -1-phosphate transferase (EC 2.7.8.33), no gene assigned.
Subsystem: enterobacterial common antigen biosynthesis

- H2O + Palmitoyl-ACP → H+ + Palmitate + ACP in the cytosol. fatty-acyl-ACP hydrolase (EC 3.1.2.14), no gene assigned.
Subsystem: superpathway of fatty acid biosynthesis II (plant)

- NADPH + H+ + 2-Aceto-2-hydroxybutanoate → NADP + 2,3-Dihydroxy-3-methylvalerate in the cytosol. ketol-acid reductoisomerase (2-Acetolactate) (EC 1.1.1.86), no gene assigned.
Subsystem: superpathway of branched chain amino acid biosynthesis

- Glycerol-3-phosphate + strcoa → CoA + 1-octadecanoyl-sn-glycerol 3-phosphate in the cytosol. stearoyl-glycerol-3-phosphate O-acyltransferase (EC 2.3.1.15), no gene assigned.
Subsystem: superpathway of phospholipid biosynthesis I (bacteria)

- NADPH + H+ + 1,5-Anhydro-D-fructose → NADP + 1,5-Anhydro-D-mannitol in the cytosol. 1,5-anhydro-D-mannitol:NADP+ oxidoreductase (EC 1.1.1.292), no gene assigned.
Subsystem: 1,5-anhydrofructose degradation

- Acetyl-CoA + Demethylphosphinothricin ⇌ CoA + N-Adpt in the cytosol. acetyl-CoA:demethylphosphinothricin N-acetyltransferase (EC 2.3.1.-, 2.3.1.183), no gene assigned.
Subsystem: Phosphonate and phosphinate metabolism

- NADP + L-Sorbosonate ⇌ NADPH + H+ + 2,5-diketo-D-gluconate in the cytosol. 2-dehydro-L-idonate:NADP+ 5-oxidoreductase (EC 1.1.1.274), no gene assigned.
Subsystem: ketogluconate metabolism

- NADPH + H+ + dTDP-3,4-dioxo-2,6-dideoxy-D-glucose ⇌ NADP + dTDP-4-oxo-2,6-dideoxy-D-glucose in the cytosol. dTDP-4-oxo-2,6-dideoxy-D-glucose:NADP+ 3-oxidoreductase (EC 1.1.1.-), no gene assigned.
Subsystem: Polyketide sugar unit biosynthesis

- ADP [cytosol] + Phosphate [cytosol] + 4 H+ [extracellularC] → H2O [cytosol] + ATP [cytosol] + 3 H+ [cytosol]. ATP synthase (four protons for one ATP) (periplasm) (EC 3.6.3.14, 7.1.2.2), no gene assigned.
Subsystem: ATP biosynthesis

- ADP + Phosphate + Isovaleryl-CoA → ATP + CoA + Isovaleric acid in the cytosol. 4-Methyl-2-oxopentanoate:NAD+ oxidoreductase (EC 1.2.1.25), no gene assigned.
Subsystem: L-leucine degradation I